Organism: Soboliphyme baturini. Proteins placed by automatic annotation (unreviewed entries).

Member: purine-nucleoside phosphorylase (EC 2.4.2.1). Genes: SBAD_LOCUS3932 (A0A183IJY6), SBAD_LOCUS10901 (A0A183J4V2)
  guanosine + phosphate = alpha-D-ribose 1-phosphate + guanine [RHEA:13233]
  inosine + phosphate = alpha-D-ribose 1-phosphate + hypoxanthine [RHEA:27646]
  2'-deoxyguanosine + phosphate = 2-deoxy-alpha-D-ribose 1-phosphate + guanine [RHEA:27738]
  2'-deoxyinosine + phosphate = 2-deoxy-alpha-D-ribose 1-phosphate + hypoxanthine [RHEA:27750]

Pathway: purine nucleoside salvage (purine metabolism) in Soboliphyme baturini.
